Phosphatidylglycerol biosynthesis in Loigolactobacillus backii

Class: Phospholipid metabolism. Proteins placed by automatic annotation (unreviewed entries).

Sub-pathway: phosphatidylglycerol from CDP-diacylglycerol
Step 1 of 2: CDP-diacylglycerol--glycerol-3-phosphate 1-phosphatidyltransferase (EC 2.7.8.5). Genes: AYR53_11490 (A0A192H522)
  a CDP-1,2-diacyl-sn-glycerol + sn-glycerol 3-phosphate = a 1,2-diacyl-sn-glycero-3-phospho-(1'-sn-glycero-3'-phosphate) + CMP + H(+) [RHEA:12593]
